Organism: Durio zibethinus
Source: MapMan bin assignment (PLAZA 5.0)

Genes assigned to this bin (1):
- Duzib205G0263

MapMan bin: Protein biosynthesis > ribosome biogenesis > small ribosomal subunit (SSU) > SSU processome > pre-40S ribosomal subunit nuclear assembly > UtpA module > assembly factor (UTP10)
Identifier: 17.1.3.2.1.2.2
Parent bin: Protein biosynthesis > ribosome biogenesis > small ribosomal subunit (SSU) > SSU processome > pre-40S ribosomal subunit nuclear assembly > UtpA module
